# 487412 targets

Organism: Arabidopsis lyrata
Source: PlantRegMap
Method: promoter scan with the factor's binding motif, no further support

Genes with the motif in their promoter (271):
311256, 312030, 312091, 314892, 315379, 316186, 316805, 320017, 320022, 321769, 321881, 322709, 323394, 323856, 324038, 324082, 324165, 324780, 325035, 326143, 327720, 327889, 329810, 330259, 330601,
332390, 333369, 334268, 335142, 336756, 336962, 337389, 338454, 338628, 339050, 339943, 342733, 343060, 344958, 345419, 345960, 347530, 350462, 355153, 356864, 358451, 358554, 470297, 470713, 471010,
471143, 471225, 471254, 471800, 471803, 471866, 472264, 472492, 472504, 472839, 472840, 473131, 473278, 473564, 473742, 474258, 474419, 474560, 474667, 474798, 474807, 474859, 474887, 475169, 475671,
476349, 476516, 476598, 476623, 477337, 477443, 477491, 477570, 478176, 478434, 478647, 478900, 478965, 479267, 479395, 479439, 479509, 479958, 480133, 480239, 480538, 480731, 480805, 481037, 481078,
481506, 481580, 481599, 481736, 481757, 482018, 482680, 483269, 483274, 483463, 483843, 484071, 484793, 484951, 485198, 485319, 486283, 486545, 486811, 486958, 487145, 487496, 487805, 487806, 488128,
488886, 489138, 489809, 489891, 489959, 490057, 490383, 490462, 490469, 491942, 492254, 492264, 492300, 492485, 493160, 493291, 493301, 493541, 493583, 493710, 493828, 494277, 494484, 494958, 494976,
495065, 495143, 495173, 496102, 496224, 496595, 496693, 497045, 497300, 888149, 889026, 890398, 890655, 891068, 892173, 893621, 894546, 894787, 896359, 897304, 897670, 899618, 900117, 904089, 904299,
906882, 907505, 908089, 908965, 909816, 910431, 910932, 911153, 912893, 913240, 915111, 915619, 915719, 915744, 915863, 919332, 919615, 919808, 920008, 921048, 921335, 922049, 922640, 923008, 923244,
923418, 923962, 924557, 924582, 925158, 925214, 925695, 926310, 927299, 929217, 929940, 930346, 931271, 931291, 931676, 932137, 932446, 932615, 932772, 932841, 933974, 934822, 934823, 935443, 935835,
935949, 935980, 936784, 937828, 937932, 938283, 938612, 940608, 940609, 940920, 941199, 941401, 942027, 943056, 943111, 943918, 944667, 945359, 946362, 946388, 946645, 946787, 947009, 947053, 947054,
947137, 947180, 947758, 947913, 948315, 948480, 948577, 948807, 948967, 949113, 949924, 950264, 950267, 950508, 950764, 950775, 951015, 952012, 952365, 952514, 952640
